# Galactose metabolism - Xiashengella succiniciproducens
KEGG pathway alkq00052
Organism: Xiashengella succiniciproducens (Prokaryotes > Bacteria > Bacteroidota > Xiashengella)
The steps and any description are KEGG's general ones. This genome's genes are matched to them by orthology.
Class: Metabolism > Carbohydrate metabolism

[Galactose degradation, Leloir pathway, galactose => alpha-D-glucose-1P (module M00632, partly present)]
1. D-Galactose <=> alpha-D-Galactose (R10619, EC 5.1.3.3). Catalysed by aldose 1-epimerase: M9189_01950, M9189_06505.
2. alpha-D-Galactose => alpha-D-Galactose 1-phosphate. ATP + alpha-D-Galactose <=> ADP + alpha-D-Galactose 1-phosphate (R01092, EC 2.7.1.6). Catalysed by galactokinase: M9189_06510.
3. alpha-D-Galactose 1-phosphate + UDP-glucose <=> UDP-alpha-D-galactose + D-Glucose 1-phosphate. Reaction R00955. No gene is listed for this step.
4. UDP-alpha-D-galactose <=> UDP-glucose. UDP-glucose <=> UDP-alpha-D-galactose (R00291, EC 5.1.3.2). Catalysed by UDP-glucose 4-epimerase: galE (M9189_09105).

[Further reactions]
  D-Tagatose 6-phosphate <=> D-Tagatose 1,6-bisphosphate. D-Tagatose 6-phosphate + ATP <=> D-Tagatose 1,6-bisphosphate + ADP (R03236, EC 2.7.1.11). Catalysed by 6-phosphofructokinase 1: pfkA (M9189_01715); ATP-dependent phosphofructokinase / diphosphate-dependent phosphofructokinase: M9189_00285.
  D-Tagatose 6-phosphate <=> D-Tagatose 1,6-bisphosphate. CTP + D-Tagatose 6-phosphate <=> CDP + D-Tagatose 1,6-bisphosphate (R03237, EC 2.7.1.11). Catalysed by 6-phosphofructokinase 1: pfkA.
  D-Tagatose 6-phosphate <=> D-Tagatose 1,6-bisphosphate. UTP + D-Tagatose 6-phosphate <=> UDP + D-Tagatose 1,6-bisphosphate (R03238, EC 2.7.1.11). Catalysed by 6-phosphofructokinase 1: pfkA.
  D-Tagatose 6-phosphate <=> D-Tagatose 1,6-bisphosphate. ITP + D-Tagatose 6-phosphate <=> IDP + D-Tagatose 1,6-bisphosphate (R03239, EC 2.7.1.11). Catalysed by 6-phosphofructokinase 1: pfkA.
  Lactose => alpha-D-Glucose + D-Galactose. Lactose + H2O <=> alpha-D-Glucose + D-Galactose (R01678, EC 3.2.1.23). Catalysed by beta-galactosidase: M9189_01545, M9189_09005, M9189_09635.
  alpha-D-Glucose <=> alpha-D-Glucose 6-phosphate. ATP + alpha-D-Glucose <=> ADP + alpha-D-Glucose 6-phosphate (R01786, EC 2.7.1.2). Catalysed by glucokinase: M9189_05580.
  Galactan => D-Galactose. Galactan + H2O <=> D-Galactose + Galactan (R01105, EC 3.2.1.23). Catalysed by beta-galactosidase: M9189_01545, M9189_09005, M9189_09635.
  alpha-D-Galactosyl-(1->3)-1D-myo-inositol <=> D-Galactose + myo-Inositol. alpha-D-Galactosyl-(1->3)-1D-myo-inositol + H2O <=> myo-Inositol + D-Galactose (R01194, EC 3.2.1.22). Catalysed by alpha-galactosidase: M9189_11250.
  Raffinose => Sucrose. Raffinose + H2O <=> D-Galactose + Sucrose (R01103, EC 3.2.1.22). Catalysed by alpha-galactosidase: M9189_11250.
  Melibiose => D-Galactose + D-Glucose. Melibiose + H2O <=> D-Galactose + D-Glucose (R01101, EC 3.2.1.22). Catalysed by alpha-galactosidase: M9189_11250.
  Stachyose => D-Galactose + Raffinose. Stachyose + H2O <=> Raffinose + D-Galactose (R03634, EC 3.2.1.22). Catalysed by alpha-galactosidase: M9189_11250.
  D-Gal alpha 1->6D-Gal alpha 1->6D-Glucose => Melibiose + D-Galactose. D-Gal alpha 1->6D-Gal alpha 1->6D-Glucose + H2O <=> D-Galactose + Melibiose (R05549, EC 3.2.1.22). Catalysed by alpha-galactosidase: M9189_11250.
  D-Glucose 1-phosphate <=> alpha-D-Glucose 6-phosphate (R00959, EC 5.4.2.2). Catalysed by phosphoglucomutase: M9189_06630.
  3-beta-D-Galactosyl-sn-glycerol <=> Glycerol + D-Galactose. 3-beta-D-Galactosyl-sn-glycerol + H2O <=> D-Galactose + Glycerol (R01104, EC 3.2.1.22). Catalysed by alpha-galactosidase: M9189_11250.
  Epimelibiose <=> D-Mannose + D-Galactose. Epimelibiose + H2O <=> D-Mannose + D-Galactose (R01329, EC 3.2.1.22). Catalysed by alpha-galactosidase: M9189_11250.
  Melibiitol <=> D-Sorbitol + D-Galactose. Melibiitol + H2O <=> D-Sorbitol + D-Galactose (R02926, EC 3.2.1.22). Catalysed by alpha-galactosidase: M9189_11250.
